Pathway: Lipoic acid metabolism - Thermococcus litoralis
KEGG pathway tlt00785
Organism: Thermococcus litoralis (Prokaryotes > Archaea > Methanobacteriota > Thermococcus)
Projected from a reference pathway through KEGG orthologs, so not all of it need apply to this organism.
Class: Metabolism > Metabolism of cofactors and vitamins

[Glycine cleavage system (module M00621, partly present)]
Step 1: Glycine + Lipoylprotein <=> [Protein]-S8-aminomethyldihydrolipoyllysine + CO2 (R03425, EC 1.4.4.2). Catalysed by glycine cleavage system P protein (glycine dehydrogenase) subunit 1: OCC_07124; glycine cleavage system P protein (glycine dehydrogenase) subunit 2: OCC_07119.
Step 2: [Protein]-S8-aminomethyldihydrolipoyllysine + Tetrahydrofolate <=> Dihydrolipoylprotein + 5,10-Methylenetetrahydrofolate + Ammonia (R04125, EC 2.1.2.10). Catalysed by glycine cleavage system T protein (aminomethyltransferase): OCC_02442.
Step 3: Dihydrolipoylprotein <=> Lipoylprotein. Reaction R03815. No gene is listed for this step.
Step 4: From the substrate of step 2: Glycine + Tetrahydrofolate => Ammonia + 5,10-Methylenetetrahydrofolate. Glycine + Tetrahydrofolate + NAD+ <=> 5,10-Methylenetetrahydrofolate + Ammonia + CO2 + NADH + H+ (R01221, EC 1.4.1.27). Catalysed by glycine cleavage system P protein (glycine dehydrogenase) subunit 1: OCC_07124; glycine cleavage system P protein (glycine dehydrogenase) subunit 2: OCC_07119; glycine cleavage system T protein (aminomethyltransferase): OCC_02442; glycine cleavage system H protein: OCC_09711.

[Further reactions]
- [Glycine cleavage system H]-N6-octanoyl-L-lysine <=> Dihydrolipoylprotein (R12691). Catalysed by lipoyl synthase: OCC_00607; lipoyl synthase: OCC_12346.
- (R)-Lipoate => Lipoyl-AMP. ATP + (R)-Lipoate <=> Diphosphate + Lipoyl-AMP (R07770, EC 6.3.1.20). Catalysed by lipoate---protein ligase: OCC_00487, OCC_01709, OCC_03337.
- Octanoic acid => [Lipoyl-carrier protein E2]-N6-octanoyl-L-lysine. ATP + Octanoic acid + Lipoyl-carrier protein E2 <=> [Lipoyl-carrier protein E2]-N6-octanoyl-L-lysine + AMP + Diphosphate (R12429, EC 6.3.1.20). Catalysed by lipoate---protein ligase: OCC_00487, OCC_01709, OCC_03337.
- (R)-Lipoate => Lipoylprotein. ATP + (R)-Lipoate + Glycine cleavage system H <=> Lipoylprotein + AMP + Diphosphate (R12433, EC 6.3.1.20). Catalysed by lipoate---protein ligase: OCC_00487, OCC_01709, OCC_03337.
- Dihydrolipoate => Dihydrolipoyl-AMP. ATP + Dihydrolipoate <=> Dihydrolipoyl-AMP + Diphosphate (R12434). Catalysed by lipoate---protein ligase: OCC_00487, OCC_01709, OCC_03337.
- (R)-Lipoate => Enzyme N6-(lipoyl)lysine. ATP + (R)-Lipoate + Lipoyl-carrier protein E2 <=> Enzyme N6-(lipoyl)lysine + AMP + Diphosphate (R12449, EC 6.3.1.20). Catalysed by lipoate---protein ligase: OCC_00487, OCC_01709, OCC_03337.

[Modules complete in this genome]
- Pyruvate oxidation, pyruvate => acetyl-CoA (M00307)
